# RNA biosynthesis > organelle machinery > RNA polymerase activities > plastid-encoded RNA polymerase (PEP) complex > essential co-factor components > component PAP2/TAC2

Organism: Marchantia polymorpha
Source: MapMan bin assignment (PLAZA 5.0)

Genes assigned to this bin (1):
- Mapoly0003s0152

Identifier: 15.6.1.2.2.2
Parent bin: RNA biosynthesis > organelle machinery > RNA polymerase activities > plastid-encoded RNA polymerase (PEP) complex > essential co-factor components
